L-tyrosine biosynthesis in Parasitella parasitica

Class: Amino-acid biosynthesis. Proteins placed by automatic annotation (unreviewed entries).

Sub-pathway: (4-hydroxyphenyl)pyruvate from prephenate (NADP(+) route)
Step 1 of 1: prephenate dehydrogenase (NADP(+)) (EC 1.3.1.13). Genes: PARPA_13913.1 scaffold 47386 (A0A0B7NQ92)
  prephenate + NADP(+) = 3-(4-hydroxyphenyl)pyruvate + CO2 + NADPH [RHEA:21640]
